Organism: Cryobacterium zongtaii. Proteins placed by automatic annotation (unreviewed entries).

Sub-pathway: acetyl-CoA from acetate
Step 1 of 2: acetate kinase (EC 2.7.2.1). Genes: ackA (C3B61_04650, A0A2S3ZJR7)
  acetate + ATP = acetyl phosphate + ADP [RHEA:11352]
Step 2 of 2: phosphate acetyltransferase (EC 2.3.1.8). Genes: C3B61_04645 (A0A2S3ZJR8)
  acetyl-CoA + phosphate = acetyl phosphate + CoA [RHEA:19521]

Pathway: acetyl-CoA biosynthesis (metabolic intermediate biosynthesis) in Cryobacterium zongtaii.
